One subsystem of Path2Models BMID000000141709, a genome-scale metabolic model of Brucella abortus (strain 2308): 1 reaction and 1 gene.
The model assigns no subsystems; reactions are grouped by the KEGG pathway of their KEGG reaction, so a group may be only a fragment of its pathway. Arrows are two-way because the pipeline did not curate directions.

1. delta2-isopentenyl-diphosphate:tRNA isopentenyltransferase, EC 2.5.1.75, 2.5.1.8
   Dimethylallyl diphosphate + polynucleotide <-> diphosphate(3-) + tRNA containing 6-isopentenyladenosine  (intracellular)
   Genes: BAB1_1409
   KEGG R01122

Subsystem: Zeatin biosynthesis